# Quorum sensing - Anoxybacillus dikiliensis
KEGG pathway anox02024
Organism: Anoxybacillus dikiliensis (Prokaryotes > Bacteria > Bacilli > Anoxybacillus)
Projected from a reference pathway through KEGG orthologs, so not all of it need apply to this organism.
Only part of this genome's gene assignments is listed here.
Class: Cellular Processes > Cellular community - prokaryotes

Quorum sensing (QS) is a regulatory system that allows bacteria to share information about cell density and adjust gene expression accordingly. All QS bacteria produce and release chemical signal molecules called autoinducers (AIs) that increase in concentration as a function of cell density. The most commonly studied AIs belong to one of the following three categories: acylated homoserine lactones, also referred to as AI-1, used by Gram-negative bacteria; peptide signals, used by Gram-positive bacteria; and AI-2, used by both Gram-negative and Gram-positive bacteria. QS can be divided into at least 4 steps: production of AIs by the bacterial cell; release of AIs, either actively or passively, into the surrounding environment; recognition of AIs by specific receptors; and leading to changes in gene regulation once they exceed a threshold concentration. The processes controlled by QS include virulence, competence, conjugation, antibiotic production, motility, sporulation, and biofilm formation.

Genes
* secG (ACPF7I_12735): preprotein translocase subunit SecG [K03075]
* secY (ACPF7I_00760): preprotein translocase subunit SecY [K03076]
* ftsY (ACPF7I_05395): fused signal recognition particle receptor [K03110]
* spo0A (ACPF7I_09470): two-component system, response regulator, stage 0 sporulation protein A [K07699]
